# Polyketide sugar unit biosynthesis - Prevotella heparinolytica
KEGG pathway bhf00523
Organism: Prevotella heparinolytica (Prokaryotes > Bacteria > Bacteroidota > Bacteroides)
Derived from the reference map by orthology, which does not show that the pathway is active here.
Class: Metabolism > Metabolism of terpenoids and polyketides

## dTDP-L-Rha biosynthesis, Glc-1P => dTDP-L-Rha (module M00793, complete in this genome)
Step 1: D-Glucose 1-phosphate => dTDP-glucose. dTTP + D-Glucose 1-phosphate <=> Diphosphate + dTDP-glucose (R02328, EC 2.7.7.24). Catalysed by glucose-1-phosphate thymidylyltransferase: rfbA (C3V43_05660).
Step 2: dTDP-glucose => dTDP-4-oxo-6-deoxy-D-glucose. dTDP-glucose <=> dTDP-4-oxo-6-deoxy-D-glucose + H2O (R06513, EC 4.2.1.46). Catalysed by dTDP-glucose 4,6-dehydratase: rfbB (C3V43_05655).
Step 3: dTDP-4-oxo-6-deoxy-D-glucose <=> dTDP-4-dehydro-beta-L-rhamnose (R06514, EC 5.1.3.13). Catalysed by dTDP-4-dehydrorhamnose 3,5-epimerase: rfbC (C3V43_03490).
Step 4: dTDP-4-dehydro-beta-L-rhamnose => dTDP-L-rhamnose. dTDP-L-rhamnose + NADP+ <=> dTDP-4-dehydro-beta-L-rhamnose + NADPH + H+ (R02777, EC 1.1.1.133). Catalysed by dTDP-4-dehydrorhamnose reductase: rfbD (C3V43_12420), rfbD (C3V43_04335).

## Modules complete in this genome
* dTDP-L-Rha biosynthesis, Glc-1P => dTDP-L-Rha (M00793)
